Vitamin B6 metabolism in unclassified Muribaculaceae (metagenomic species pangenome msp_1836)
Subsystem of Gut microbiome atlas model msp_1836, a genome-scale metabolic model of unclassified Muribaculaceae (metagenomic species pangenome msp_1836). It holds 7 reactions.
The model file names no subsystems; reactions are grouped by the subsystem or pathway that their identifiers have in BiGG, VMH, KEGG or MetaCyc, so a group may be only a fragment of its pathway.

1. ATP:pyridoxal 5'-phosphotransferase (rxn00124), EC 2.7.1.35
   ATP + Pyridoxal => ADP + Pyridoxal phosphate  (cytosol)

2. Pyridoxine:NADP+ 4-oxidoreductase (rxn01249), EC 1.1.1.65
   NADPH + H+ + Pyridoxal => NADP + Pyridoxol  (cytosol)

3. 4-phospho-D-erythronate:NAD+ 2-oxidoreductase (rxn02939), EC 1.1.1.290
   NAD + 4-Phosphoerythronate <=> NADH + H+ + 2-Oxo-3-hydroxy-4-phosphobutanoate  (cytosol)

4. O-Phospho-4-hydroxy-L-threonine:2-oxoglutarate aminotransferase (rxn03445), EC 2.6.1.52
   2-Oxoglutarate + 4-(Phosphonooxy)-threonine <=> L-Glutamate + 2-Oxo-3-hydroxy-4-phosphobutanoate  (cytosol)

5. O-Phospho-4-hydroxy-L-threonine phospho-lyase (adding water) (rxn03446), EC 4.2.3.1
   H2O + 4-(Phosphonooxy)-threonine => Phosphate + H+ + 4-Hydroxy-L-threonine  (cytosol)

6. NAD-dependent threonine 4-phosphate dehydrogenase (rxn03951), EC 1.1.1.262
   NAD + 4-(Phosphonooxy)-threonine <=> NADH + H+ + 2-Amino-3-oxo-4-phosphonooxybutyrate  (cytosol)

7. rxn05116
   H+ + 2-Amino-3-oxo-4-phosphonooxybutyrate => CO2 + 3-Amino-2-oxopropyl phosphate  (cytosol)